Kalax.0875s0013 targets
Kalanchoe marnieriana, PlantRegMap

Method: promoter scan with the factor's binding motif, no further support

Genes with the motif in their promoter (415):
Kalax.0001s0062, Kalax.0001s0134, Kalax.0001s0252, Kalax.0004s0097, Kalax.0005s0242, Kalax.0005s0255, Kalax.0006s0190, Kalax.0007s0012, Kalax.0007s0084, Kalax.0007s0085, Kalax.0007s0137, Kalax.0008s0026, Kalax.0009s0005, Kalax.0009s0031, Kalax.0009s0052, Kalax.0009s0068, Kalax.0009s0109, Kalax.0010s0064, Kalax.0010s0101, Kalax.0010s0170, Kalax.0010s0171, Kalax.0010s0246, Kalax.0011s0017, Kalax.0011s0149, Kalax.0012s0045,
Kalax.0013s0059, Kalax.0013s0211, Kalax.0013s0249, Kalax.0014s0072, Kalax.0015s0119, Kalax.0017s0099, Kalax.0018s0134, Kalax.0018s0188, Kalax.0019s0151, Kalax.0020s0129, Kalax.0021s0029, Kalax.0021s0033, Kalax.0021s0107, Kalax.0021s0137, Kalax.0022s0002, Kalax.0022s0101, Kalax.0022s0112, Kalax.0022s0153, Kalax.0024s0079, Kalax.0024s0089, Kalax.0024s0093, Kalax.0024s0174, Kalax.0026s0158, Kalax.0026s0172, Kalax.0026s0180,
Kalax.0028s0021, Kalax.0028s0087, Kalax.0029s0016, Kalax.0029s0158, Kalax.0030s0126, Kalax.0031s0049, Kalax.0032s0051, Kalax.0033s0001, Kalax.0033s0008, Kalax.0033s0017, Kalax.0033s0116, Kalax.0034s0006, Kalax.0034s0180, Kalax.0035s0063, Kalax.0035s0124, Kalax.0038s0086, Kalax.0040s0085, Kalax.0041s0140, Kalax.0042s0014, Kalax.0042s0032, Kalax.0042s0160, Kalax.0044s0054, Kalax.0045s0005, Kalax.0045s0049, Kalax.0045s0116,
Kalax.0047s0066, Kalax.0047s0094, Kalax.0049s0016, Kalax.0050s0025, Kalax.0050s0079, Kalax.0050s0081, Kalax.0052s0080, Kalax.0052s0130, Kalax.0053s0019, Kalax.0053s0049, Kalax.0054s0025, Kalax.0055s0130, Kalax.0057s0019, Kalax.0058s0064, Kalax.0058s0074, Kalax.0059s0019, Kalax.0059s0043, Kalax.0059s0047, Kalax.0060s0090, Kalax.0060s0091, Kalax.0060s0129, Kalax.0061s0045, Kalax.0062s0035, Kalax.0062s0042, Kalax.0062s0079,
Kalax.0064s0004, Kalax.0064s0012, Kalax.0065s0023, Kalax.0065s0097, Kalax.0067s0055, Kalax.0068s0027, Kalax.0072s0022, Kalax.0073s0051, Kalax.0073s0062, Kalax.0074s0002, Kalax.0075s0049, Kalax.0076s0004, Kalax.0080s0026, Kalax.0080s0075, Kalax.0081s0085, Kalax.0082s0064, Kalax.0084s0091, Kalax.0085s0013, Kalax.0085s0015, Kalax.0086s0016, Kalax.0086s0046, Kalax.0086s0051, Kalax.0086s0097, Kalax.0087s0073, Kalax.0089s0035,
Kalax.0091s0086, Kalax.0092s0042, Kalax.0092s0070, Kalax.0092s0093, Kalax.0094s0014, Kalax.0097s0015, Kalax.0098s0031, Kalax.0098s0033, Kalax.0098s0075, Kalax.0099s0010, Kalax.0100s0036, Kalax.0100s0064, Kalax.0102s0048, Kalax.0102s0102, Kalax.0103s0095, Kalax.0104s0070, Kalax.0104s0081, Kalax.0105s0017, Kalax.0105s0021, Kalax.0107s0026, Kalax.0108s0054, Kalax.0108s0073, Kalax.0109s0032, Kalax.0110s0002, Kalax.0110s0032,
Kalax.0113s0004, Kalax.0114s0022, Kalax.0114s0064, Kalax.0114s0084, Kalax.0122s0003, Kalax.0124s0023, Kalax.0129s0061, Kalax.0130s0088, Kalax.0132s0001, Kalax.0133s0050, Kalax.0133s0058, Kalax.0136s0059, Kalax.0136s0082, Kalax.0136s0111, Kalax.0137s0057, Kalax.0139s0011, Kalax.0139s0076, Kalax.0140s0085, Kalax.0142s0043, Kalax.0144s0003, Kalax.0144s0027, Kalax.0151s0034, Kalax.0151s0046, Kalax.0155s0008, Kalax.0155s0025,
Kalax.0157s0008, Kalax.0158s0053, Kalax.0158s0075, Kalax.0159s0029, Kalax.0160s0016, Kalax.0162s0098, Kalax.0166s0039, Kalax.0168s0027, Kalax.0170s0045, Kalax.0174s0040, Kalax.0178s0022, Kalax.0178s0067, Kalax.0180s0021, Kalax.0189s0006, Kalax.0190s0020, Kalax.0190s0051, Kalax.0193s0025, Kalax.0194s0040, Kalax.0195s0065, Kalax.0196s0034, Kalax.0199s0019, Kalax.0201s0044, Kalax.0205s0050, Kalax.0205s0051, Kalax.0208s0007,
Kalax.0211s0002, Kalax.0215s0017, Kalax.0216s0056, Kalax.0216s0065, Kalax.0218s0017, Kalax.0221s0010, Kalax.0221s0026, Kalax.0223s0022, Kalax.0224s0027, Kalax.0225s0008, Kalax.0226s0040, Kalax.0236s0057, Kalax.0238s0004, Kalax.0239s0052, Kalax.0239s0059, Kalax.0242s0005, Kalax.0242s0037, Kalax.0243s0031, Kalax.0245s0013, Kalax.0248s0072, Kalax.0249s0019, Kalax.0249s0032, Kalax.0250s0018, Kalax.0250s0021, Kalax.0250s0022,
Kalax.0250s0045, Kalax.0250s0046, Kalax.0253s0029, Kalax.0255s0025, Kalax.0256s0014, Kalax.0257s0007, Kalax.0257s0012, Kalax.0258s0024, Kalax.0260s0021, Kalax.0263s0007, Kalax.0263s0052, Kalax.0266s0001, Kalax.0266s0026, Kalax.0269s0022, Kalax.0282s0010, Kalax.0282s0025, Kalax.0285s0002, Kalax.0285s0003, Kalax.0287s0045, Kalax.0290s0019, Kalax.0290s0038, Kalax.0293s0009, Kalax.0296s0018, Kalax.0298s0006, Kalax.0298s0035,
Kalax.0298s0036, Kalax.0300s0051, Kalax.0302s0001, Kalax.0304s0004, Kalax.0306s0032, Kalax.0307s0017, Kalax.0310s0007, Kalax.0310s0071, Kalax.0310s0072, Kalax.0317s0008, Kalax.0320s0011, Kalax.0322s0064, Kalax.0326s0008, Kalax.0328s0045, Kalax.0330s0032, Kalax.0332s0014, Kalax.0333s0011, Kalax.0334s0026, Kalax.0336s0005, Kalax.0343s0003, Kalax.0346s0009, Kalax.0348s0011, Kalax.0355s0032, Kalax.0359s0034, Kalax.0361s0007,
Kalax.0363s0048, Kalax.0364s0005, Kalax.0365s0031, Kalax.0366s0019, Kalax.0371s0016, Kalax.0372s0015, Kalax.0374s0012, Kalax.0377s0017, Kalax.0385s0028, Kalax.0395s0016, Kalax.0404s0013, Kalax.0409s0009, Kalax.0411s0015, Kalax.0411s0022, Kalax.0413s0025, Kalax.0415s0017, Kalax.0419s0007, Kalax.0421s0038, Kalax.0428s0020, Kalax.0429s0031, Kalax.0437s0034, Kalax.0442s0013, Kalax.0443s0025, Kalax.0449s0008, Kalax.0451s0007,
Kalax.0451s0009, Kalax.0456s0030, Kalax.0462s0006, Kalax.0476s0016, Kalax.0477s0016, Kalax.0481s0015, Kalax.0490s0024, Kalax.0491s0029, Kalax.0492s0020, Kalax.0492s0039, Kalax.0493s0055, Kalax.0496s0022, Kalax.0503s0011, Kalax.0513s0009, Kalax.0527s0023, Kalax.0529s0029, Kalax.0530s0014, Kalax.0534s0020, Kalax.0537s0007, Kalax.0538s0005, Kalax.0539s0003, Kalax.0545s0007, Kalax.0558s0015, Kalax.0558s0016, Kalax.0563s0006,
Kalax.0565s0022, Kalax.0565s0027, Kalax.0567s0012, Kalax.0574s0013, Kalax.0582s0004, Kalax.0583s0009, Kalax.0596s0026, Kalax.0600s0015, Kalax.0623s0017, Kalax.0627s0007, Kalax.0632s0020, Kalax.0634s0013, Kalax.0638s0011, Kalax.0643s0016, Kalax.0643s0017, Kalax.0662s0003, Kalax.0667s0021, Kalax.0679s0019, Kalax.0688s0013, Kalax.0695s0008, Kalax.0697s0002, Kalax.0700s0009, Kalax.0720s0001, Kalax.0729s0010, Kalax.0737s0006,
Kalax.0745s0007, Kalax.0756s0009, Kalax.0763s0008, Kalax.0781s0021, Kalax.0785s0015, Kalax.0789s0016, Kalax.0791s0001, Kalax.0805s0003, Kalax.0805s0008, Kalax.0817s0014, Kalax.0827s0009, Kalax.0853s0003, Kalax.0860s0011, Kalax.0869s0004, Kalax.0873s0004, Kalax.0874s0011, Kalax.0883s0008, Kalax.0894s0006, Kalax.0894s0007, Kalax.0914s0002, Kalax.0922s0003, Kalax.0923s0002, Kalax.0939s0007, Kalax.0941s0005, Kalax.0945s0013,
Kalax.0948s0006, Kalax.0956s0004, Kalax.0985s0002, Kalax.0993s0002, Kalax.1031s0018, Kalax.1044s0011, Kalax.1047s0004, Kalax.1057s0008, Kalax.1070s0002, Kalax.1080s0004, Kalax.1088s0009, Kalax.1107s0008, Kalax.1117s0011, Kalax.1125s0005, Kalax.1152s0005, Kalax.1153s0006, Kalax.1177s0007, Kalax.1194s0008, Kalax.1200s0011, Kalax.1230s0006, Kalax.1234s0001, Kalax.1237s0003, Kalax.1246s0002, Kalax.1256s0002, Kalax.1288s0006,
Kalax.1299s0003, Kalax.1308s0002, Kalax.1368s0003, Kalax.1369s0001, Kalax.1375s0002, Kalax.1431s0004, Kalax.1458s0004, Kalax.1493s0008, Kalax.1545s0002, Kalax.1597s0001, Kalax.1650s0002, Kalax.1671s0001, Kalax.1703s0001, Kalax.1747s0002, Kalax.1804s0001
